(R)-pantothenate biosynthesis in Candidatus Pantoea soli

Class: Cofactor biosynthesis. Proteins placed by automatic annotation (unreviewed entries).

Sub-pathway: (R)-pantoate from 3-methyl-2-oxobutanoate
Step 1 of 2: 3-methyl-2-oxobutanoate hydroxymethyltransferase (EC 2.1.2.11). Genes: panB (D8B20_03510, A0A518X9Y3)
  (6R)-5,10-methylene-5,6,7,8-tetrahydrofolate + 3-methyl-2-oxobutanoate + H2O = 2-dehydropantoate + (6S)-5,6,7,8-tetrahydrofolate [RHEA:11824]
Step 2 of 2: 2-dehydropantoate 2-reductase (EC 1.1.1.169). Genes: D8B20_04495 (A0A518XAH7), D8B20_10895 (A0A518XDW0), D8B20_17835 (A0A518XI61)
  (R)-pantoate + NADP(+) = 2-dehydropantoate + NADPH + H(+) [RHEA:16233]

Sub-pathway: beta-alanine from L-aspartate
Step 1 of 1: aspartate 1-decarboxylase (EC 4.1.1.11). Genes: panD (D8B20_03500, A0A518XA02)
  L-aspartate + H(+) = beta-alanine + CO2 [RHEA:19497]

Sub-pathway: (R)-pantothenate from (R)-pantoate and beta-alanine
Step 1 of 1: pantoate--beta-alanine ligase (AMP-forming) (EC 6.3.2.1). Genes: panC (D8B20_03505, A0A518X9Z8)
  (R)-pantoate + beta-alanine + ATP = (R)-pantothenate + AMP + diphosphate + H(+) [RHEA:10912]
